Organism: Oryza sativa ssp. indica
Source: MapMan bin assignment (PLAZA 5.0)

Genes assigned to this bin (1):
- OsR498G1119486600.01

MapMan bin: RNA processing > RNA 3'-end processing > snRNA maturation > DSP snRNA processing complex > component DSP2
Identifier: 16.3.2.1.2
Parent bin: RNA processing > RNA 3'-end processing > snRNA maturation > DSP snRNA processing complex
